TRNA-queuosine biosynthesis in Chlorobaculum thiosulfatiphilum

Class: tRNA modification. Proteins placed by automatic annotation (unreviewed entries).

Member: preQ1 synthase (EC 1.7.1.13). Genes: queF (FGF66_03320, A0A5C4S8S5)
  7-aminomethyl-7-carbaguanine + 2 NADP(+) = 7-cyano-7-carbaguanine + 2 NADPH + 3 H(+) [RHEA:13409]
Member: tRNA-guanosine(34) preQ1 transglycosylase (EC 2.4.2.29). Genes: tgt (FGF66_07255, A0A5C4S5Q0)
  7-aminomethyl-7-carbaguanine + guanosine(34) in tRNA = 7-aminomethyl-7-carbaguanosine(34) in tRNA + guanine [RHEA:24104]
Member: S-adenosylmethionine:tRNA ribosyltransferase-isomerase (EC 2.4.99.17). Genes: queA (FGF66_06545, A0A5C4S640), queA (FGF66_01375, A0A5C4SB47)
  7-aminomethyl-7-carbaguanosine(34) in tRNA + S-adenosyl-L-methionine = epoxyqueuosine(34) in tRNA + adenine + L-methionine + 2 H(+) [RHEA:32155]
